Carbohydrate-active enzymes of one genome, by CAZy family (locus or protein name [GenBank protein]).
Glycoside Hydrolases (GH) in 20 proteins; GlycosylTransferases (GT) in 24 proteins; Carbohydrate Esterases (CE) in 3 proteins; Auxiliary Activitys (AA) in 1 proteins; Carbohydrate-Binding Modules (CBM) in 8 proteins

GH3 (1): HU689_13865 (NagZ) [QNH99576.1]
GH20 (1): HU689_06265 [QNH98234.1]
GH23 (3): HU689_10150 [QNH98921.1]; HU689_07900 (MltF) [QNH98531.1]; HU689_00555 [QNI01098.1]
GH23+CBM50+CBM50+CBM50 (1): HU689_10210 [QNH98932.1]
GH57 (1): HU689_06985 [QNH98366.1]
GH63 (1): HU689_00685 [QNH97256.1]
GH73 (1): HU689_07135 (FlgJ) [QNH98393.1]
GH77 (1): HU689_06190 (MalQ) [QNH98222.1]
GH103 (3): HU689_11875 [QNH99223.1]; HU689_16695 (MltB) [QNI00065.1]; HU689_09395 [QNI01230.1]
GH109 (1): HU689_08235 [QNH98589.1]
GHnc (4): HU689_10870 [QNH99049.1]; HU689_14600 [QNH99698.1]; HU689_16700 [QNI00066.1]; HU689_12125 (MltG) [QNH99270.1]
GT1 (1): HU689_19700 [QNI00605.1]
GT2 (3): HU689_21975 [QNI01019.1]; HU689_20625 [QNI00770.1]; HU689_02740 [QNI01118.1]
GT4 (5): HU689_21990 [QNI01022.1]; HU689_11105 [QNH99091.1]; HU689_07380 [QNH98438.1]; HU689_11090 [QNH99088.1]; HU689_22015 [QNI01027.1]
GT5 (1): HU689_06215 [QNI01179.1]
GT9 (1): HU689_22025 [QNI01029.1]
GT19 (1): HU689_15165 (LpxB) [QNH99789.1]
GT26 (1): HU689_07395 [QNH98441.1]
GT28 (1): HU689_02210 (MurG) [QNH97527.1]
GT30 (1): HU689_22035 (WaaA) [QNI01031.1]
GT35 (1): HU689_06205 [QNH98224.1]
GT51 (4): HU689_19960 (PbpC) [QNI00653.1]; HU689_03890 (MtgA) [QNI01134.1]; HU689_01460 [QNH97391.1]; HU689_05070 (MrcB) [QNH98031.1]
GT104 (1): HU689_10960 (EarP) [QNH99064.1]
GT119 (2): HU689_02205 (FtsW) [QNH97526.1]; HU689_16690 (RodA) [QNI00064.1]
GTnc (1): HU689_07390 [QNH98440.1]
CE9 (2): HU689_06280 (NagA) [QNH98237.1]; HU689_08255 (NagA) [QNH98593.1]
CE11 (1): HU689_02235 (LpxC) [QNH97532.1]
AA10+CBM73 (1): HU689_17535 (GbpA) [QNI00215.1]
CBM13 (1): HU689_08025 [QNH98552.1]
CBM48+GH13 (2): HU689_06200 (GlgX) [QNH98223.1]; HU689_06195 (GlgB) [QNI01178.1]
CBM50 (3): HU689_14730 [QNI01307.1]; HU689_03490 [QNH97750.1]; HU689_00135 [QNH97159.1]

Together, these records describe Shewanella algae 2NE11.